One subsystem of Gut microbiome atlas model msp_1232, a genome-scale metabolic model of unclassified RF39 Mollicutes (metagenomic species pangenome msp_1232): 3 reactions.
The model file names no subsystems; reactions are grouped by the subsystem or pathway that their identifiers have in BiGG, VMH, KEGG or MetaCyc, so a group may be only a fragment of its pathway.

- NADPH + H+ + Oxidized glutathione => NADP + 2 GSH in the cytosol. glutathione:NADP+ oxidoreductase (EC 1.6.4.2, 1.8.1.7), no gene assigned.
- H2O + GSH <=> L-Glutamate + Cys-Gly in the cytosol. glutathione hydralase (periplasmic) (EC 2.3.2.2, 3.4.11.4), no gene assigned.
- H2O + Cys-Gly <=> Glycine + L-Cysteine in the cytosol. membrane alanyl aminopeptidase (EC 3.4.11.2, 3.4.11.1, 3.4.11.23, 3.4.13.3), no gene assigned.

Subsystem: Glutathione metabolism